Organism: Mus musculus (translated from human by orthology)

Regulation collected from pathway and interaction resources:
1. Ar (Androgen receptor) regulates transcription of [this gene product] [HTRIdb; PMID 20610535]

Target: Ca5a
Identifier: P23589
Protein name: Carbonic anhydrase 5A, mitochondrial